Organism: Citrus clementina
Source: MapMan bin assignment (PLAZA 5.0)

Genes assigned to this bin (1):
- LOC18039738 (ribonuclease II, chloroplastic/mitochondrial)

MapMan bin: RNA processing > organelle machinery > ribonuclease activities > exoribonuclease (RNase R)
Identifier: 16.11.1.2
Parent bin: RNA processing > organelle machinery > ribonuclease activities
